miR-365-3p (seed AAUGCCC)
Bos taurus, TargetScanHuman 8.0

Members: bta-miR-365-3p UAAUGCCCCUAAAAAUCCUUAU

Method: default predictions from seed matches in 3' UTRs; a lower score predicts stronger repression; sites lie in this species' sequence aligned to the human 3' UTR, and genes are matched by the human symbol

Cumulative weighted context++ score -0.4 or lower (52):
RNF182 GRAMD1C MEIS1 USP33 USP48 EPDR1 C15orf32 AHSA2 LYSMD3 ORMDL1 TRIM56 RP1-170O19.20 OXR1 MMP3 CHFR ENTPD7 RAPGEF4 SOCS5 ACVR1 KIAA1328 IGF1 RBM23 HHIP SGK1 BEST3
DLAT RGS9BP NOCT HAPLN2 ZNF385D MYLK RASD1 ESRRA KCNJ2 SPPL2C SNX24 CBFB ARRB2 HS3ST1 BTG2 EHF PAX6 NABP1 PTTG1IP TMOD3 EFEMP1 LHX9 PIGG PLEKHB2 TMEM183A
CHP1 TADA2A

Score from -0.4 to -0.2 (117):
ETV1, SRGAP1, EIF4E3, HOXA9, PANK3, DENND11, SET, DOCK4, QTRT2, RNF44, RP2, FZD3, ANKRD11, BRD10, SLC25A6, ZFP62, C8orf44-SGK3, C3orf38, ADAM10, GPC6, UBP1, NR1D2, KCNJ3, EPAS1, FAM91A1,
TRAM2, S100A14, LSM14B, SIX4, LIN7C, PIAS1, AMMECR1, FBXO30, PIK3R3, PIP5K1A, TRAF3, NFIB, DLX3, GXYLT1, MEX3A, IGFBP4, ACTR1A, RICTOR, SNRK, DCP2, TSPYL6, POU5F1B, ARG2, SGK3, C17orf102,
SEMA3A, NR4A2, PRDM1, TECPR1, MAU2, ETS1, ZNRF1, TRIM24, TFDP1, SYNJ1, AFAP1L2, UGCG, RNF144B, HMGCS1, ZNF148, SLIT3, KLF3, HMGCR, FNDC3B, CREB5, KCNA7, CCSER1, GAB3, ADCY6, HELLS,
PCSK5, ADM, ANKS1A, EYA3, ANK3, NR3C2, PRPF40A, MCOLN2, TIMP3, ADD3, WNT5A, CSK, RAC1, SINHCAF, SOCS7, GRPEL2, C18orf25, KMT2E, DTNA, LAMP2, SNX12, UBXN2B, TLL2, MAP2K1, PGP,
HIPK2, MAPK1IP1L, DHFR, PCNP, KAT2A, AKT3, TRIM39, KIAA1239, HSPA8, MAF, SYNGR2, ARRDC3, ADAMTS1, TRHDE, WLS, P2RY1, YTHDF2

Score weaker than -0.2, or not scored (186):
ABL2, ACVR2A, ACVR2B, ADAR, AGO3, AGO4, AKIRIN2, AL117190.3, ANKRD17, ANKRD28, ARMCX3, ATG14, ATP13A3, ATXN7, ATXN7L3, B4GALNT3, BAG2, BCKDK, BCL11B, BCL2, BDNF, BMI1, BPNT2, BRD3, C11orf84,
CACNA1C, CACUL1, CDC25A, CHD8, CHD9, COMMD3-BMI1, CREBRF, CSF2RB, CSMD1, CXorf23, DESI1, DIP2C, DLGAP2, DNAJB4, DPF2, DYRK2, E2F2, EEFSEC, ELF4, EMSY, EPC1, EPN1, F3, FANCB, FANCD2,
FBXL20, FGF1, FHIP2B, FKBP5, FLI1, FRS2, FZD5, GAPVD1, GPM6A, GRAMD1B, GRIP1, HDAC4, HMGA2, HS3ST3A1, HSPBAP1, IFNLR1, IKZF4, ITGA8, ITPRIPL2, JADE2, KANSL1, KATNIP, KBTBD2, KCNC3, KDM3A,
KIF26B, KLK15, KMT2D, LDB1, LLPH, LMTK2, MALT1, MAP3K2, MARK2, MAT2B, MED12L, MED28, MEF2D, MSI2, MTF1, MXI1, NAA50, NFIA, NKD1, NR2C2, NR2F2, NR3C1, NSD3, NUCKS1, NUFIP2,
OAZ2, PARVB, PCDH8, PDE4D, PDGFRA, PEG10, PGK1, PHF12, PHLDA1, PITPNM2, PLAG1, PLCB4, PLCE1, PLEKHA3, PPARGC1B, PPM1D, PPP5C, PRDM16, PREX1, PRKG1, PRR12, PTBP2, PTCHD1, PTEN, PTPRJ,
QKI, RAB22A, RAD54L2, RANBP10, RASSF8, RBP2, REL, REV3L, RGS17, RGS20, RIT1, ROBO1, ROR1, RSF1, SALL1, SATB2, SCAI, SEL1L3, SERTAD2, SESTD1, SETD9, SFPQ, SH3PXD2A, SHOC2, SIM2,
SKI, SLC30A7, SLC30A9, SLC43A1, SLC4A8, SLC6A15, SMARCD1, SOS1, SOX6, SP1, SPTLC2, SPTY2D1, SREBF2, SRSF1, ST8SIA4, STK38L, STX7, SYPL1, TASP1, TBC1D16, TM9SF3, TMCC1, TPCN1, TRPM3, TTC28,
UBE2D3, ULK2, VGLL4, VPS36, WTAP, XRRA1, ZFP36L2, ZFR, ZMYND11, ZNF618, ZNF644
